One subsystem of AGORA2 Coprococcus eutactus ERR1022301, a genome-scale metabolic model of Coprococcus eutactus ERR1022301, version 2.01: 98 reactions and 12 genes.

1. 3-oxoacyl-[acyl-carrier-protein] synthase (n-C10:0), EC 2.3.1.41
   H+ + Malonyl-[acyl-carrier protein] + Octanoyl-ACP (n-C8:0ACP) -> 3-Oxodecanoyl-[acyl-carrier protein] + acyl carrier protein + CO2  (cytosol)
   Genes: (ERR1022301.contigs.RAST.CDS.554 or ERR1022301.contigs.RAST.CDS.856) and ERR1022301.contigs.RAST.CDS.853
   MetaNetX MNXR81380

2. 3-oxoacyl-[acyl-carrier-protein] reductase (n-C10:0), EC 1.1.1.100
   3-Oxodecanoyl-[acyl-carrier protein] + H+ + NADPH <-> (R)-3-Hydroxydecanoyl-[acyl-carrier protein] + NADP+  (cytosol)
   Genes: ERR1022301.contigs.RAST.CDS.989 or ERR1022301.contigs.RAST.CDS.1599 or ERR1022301.contigs.RAST.CDS.93 or ERR1022301.contigs.RAST.CDS.550
   MetaNetX MNXR68183

3. 10-methyl-undecanoyl-ACPmalonyl-[acyl-carrier-protein] C-acyltransferase (decarboxylating), EC 2.3.1.41
   10-methyl-undecanoyl-ACP + H+ + Malonyl-[acyl-carrier protein] -> 12-methyl-3-oxo-tridecanoyl-ACP + acyl carrier protein + CO2  (cytosol)
   Genes: ERR1022301.contigs.RAST.CDS.853 and (ERR1022301.contigs.RAST.CDS.856 or ERR1022301.contigs.RAST.CDS.554)
   MetaNetX MNXR47572

4. 12-methyl-3-oxo-tridecanoyl-ACPNADP+ oxidoreductase, EC 1.1.1.100
   12-methyl-3-oxo-tridecanoyl-ACP + H+ + NADPH <-> 12-methyl-3-hydroxy-tridecanoyl-ACP + NADP+  (cytosol)
   Genes: ERR1022301.contigs.RAST.CDS.550 or ERR1022301.contigs.RAST.CDS.93 or ERR1022301.contigs.RAST.CDS.1599 or ERR1022301.contigs.RAST.CDS.989
   MetaNetX MNXR27700

5. 3-oxoacyl-[acyl-carrier-protein] synthase (n-C12:0), EC 2.3.1.41
   Decanoyl-ACP (n-C10:0ACP) + H+ + Malonyl-[acyl-carrier protein] -> 3-Oxododecanoyl-[acyl-carrier protein] + acyl carrier protein + CO2  (cytosol)
   Genes: ERR1022301.contigs.RAST.CDS.853 and (ERR1022301.contigs.RAST.CDS.856 or ERR1022301.contigs.RAST.CDS.554)
   MetaNetX MNXR81381

6. 3-oxoacyl-[acyl-carrier-protein] reductase (n-C12:0), EC 1.1.1.100
   3-Oxododecanoyl-[acyl-carrier protein] + H+ + NADPH <-> (R)-3-Hydroxydodecanoyl-[acyl-carrier protein] + NADP+  (cytosol)
   Genes: ERR1022301.contigs.RAST.CDS.550 or ERR1022301.contigs.RAST.CDS.93 or ERR1022301.contigs.RAST.CDS.1599 or ERR1022301.contigs.RAST.CDS.989
   MetaNetX MNXR68184

7. 12-methyl-tridecanoyl-ACPmalonyl-[acyl-carrier-protein] C-acyltransferase (decarboxylating), EC 2.3.1.41
   12-methyl-tridecanoyl-ACP + H+ + Malonyl-[acyl-carrier protein] -> 14-methyl-3-oxo-pentadecanoyl-ACP + acyl carrier protein + CO2  (cytosol)
   Genes: (ERR1022301.contigs.RAST.CDS.856 or ERR1022301.contigs.RAST.CDS.554) and ERR1022301.contigs.RAST.CDS.853
   MetaNetX MNXR47573

8. 14-methyl-3-oxo-pentadecanoyl-ACPNADP+ oxidoreductase, EC 1.1.1.100
   14-methyl-3-oxo-pentadecanoyl-ACP + H+ + NADPH <-> 14-methyl-3-hydroxy-pentadecanoyl-ACP + NADP+  (cytosol)
   Genes: ERR1022301.contigs.RAST.CDS.989 or ERR1022301.contigs.RAST.CDS.1599 or ERR1022301.contigs.RAST.CDS.93 or ERR1022301.contigs.RAST.CDS.550
   MetaNetX MNXR27704

9. 3-oxoacyl-[acyl-carrier-protein] synthase (n-C14:0), EC 2.3.1.41
   Dodecanoyl-ACP (n-C12:0ACP) + H+ + Malonyl-[acyl-carrier protein] -> 3-Oxotetradecanoyl-[acyl-carrier protein] + acyl carrier protein + CO2  (cytosol)
   Genes: ERR1022301.contigs.RAST.CDS.853 and (ERR1022301.contigs.RAST.CDS.856 or ERR1022301.contigs.RAST.CDS.554)
   MetaNetX MNXR81382

10. 3-oxoacyl-[acyl-carrier-protein] reductase (n-C14:0), EC 1.1.1.100
   3-Oxotetradecanoyl-[acyl-carrier protein] + H+ + NADPH <-> (R)-3-Hydroxytetradecanoyl-[acyl-carrier protein] + NADP+  (cytosol)
   Genes: ERR1022301.contigs.RAST.CDS.989 or ERR1022301.contigs.RAST.CDS.1599 or ERR1022301.contigs.RAST.CDS.93 or ERR1022301.contigs.RAST.CDS.550
   MetaNetX MNXR68185

11. 3-oxoacyl-[acyl-carrier-protein] synthase (n-C16:0), EC 2.3.1.41
   H+ + Malonyl-[acyl-carrier protein] + Myristoyl-ACP (n-C14:0ACP) -> 3-Oxohexadecanoyl-[acyl-carrier protein] + acyl carrier protein + CO2  (cytosol)
   Genes: (ERR1022301.contigs.RAST.CDS.554 or ERR1022301.contigs.RAST.CDS.856) and ERR1022301.contigs.RAST.CDS.853
   MetaNetX MNXR81383

12. 3-oxoacyl-[acyl-carrier-protein] reductase (n-C16:0), EC 1.1.1.100
   3-Oxohexadecanoyl-[acyl-carrier protein] + H+ + NADPH <-> R-3-hydroxypalmitoyl-[acyl-carrier protein] + NADP+  (cytosol)
   Genes: ERR1022301.contigs.RAST.CDS.550 or ERR1022301.contigs.RAST.CDS.93 or ERR1022301.contigs.RAST.CDS.1599 or ERR1022301.contigs.RAST.CDS.989
   MetaNetX MNXR68186

13. 3-oxoacyl-[acyl-carrier-protein] synthase (n-C18:0), EC 2.3.1.41
   H+ + Malonyl-[acyl-carrier protein] + Palmitoyl-ACP (n-C16:0ACP) -> 3-Oxooctadecanoyl-[acyl-carrier protein] + acyl carrier protein + CO2  (cytosol)
   Genes: (ERR1022301.contigs.RAST.CDS.554 or ERR1022301.contigs.RAST.CDS.856) and ERR1022301.contigs.RAST.CDS.853
   MetaNetX MNXR79893

14. 3-oxoacyl-[acyl-carrier-protein] reductase (n-C18:0), EC 1.1.1.100
   3-Oxooctadecanoyl-[acyl-carrier protein] + H+ + NADPH <-> (R)-3-Hydroxyoctadecanoyl-[acyl-carrier protein] + NADP+  (cytosol)
   Genes: ERR1022301.contigs.RAST.CDS.550 or ERR1022301.contigs.RAST.CDS.93 or ERR1022301.contigs.RAST.CDS.1599 or ERR1022301.contigs.RAST.CDS.989
   MetaNetX MNXR27735

15. 2-methylpropionyl-ACPmalonyl-[acyl-carrier-protein] C-acyltransferase (decarboxylating), EC 2.3.1.41
   2-methylpropionyl-ACP,isobutyryl-ACP + H+ + Malonyl-[acyl-carrier protein] -> 4-methyl-3-oxo-pentanoyl-ACP + acyl carrier protein + CO2  (cytosol)
   Genes: (ERR1022301.contigs.RAST.CDS.554 or ERR1022301.contigs.RAST.CDS.856) and ERR1022301.contigs.RAST.CDS.853
   MetaNetX MNXR47568

16. 4-methyl-3-oxo-pentanoyl-ACPNADP+ oxidoreductase, EC 1.1.1.100
   4-methyl-3-oxo-pentanoyl-ACP + H+ + NADPH <-> 4-methyl-3-hydroxy-pentanoyl-ACP + NADP+  (cytosol)
   Genes: ERR1022301.contigs.RAST.CDS.93 or ERR1022301.contigs.RAST.CDS.550 or ERR1022301.contigs.RAST.CDS.989 or ERR1022301.contigs.RAST.CDS.1599
   MetaNetX MNXR27684

17. 3-methylbutanoyl-ACPmalonyl-[acyl-carrier-protein] C-acyltransferase (decarboxylating), EC 2.3.1.41
   3-methylbutanoyl-ACP,isovaleryl-ACP + H+ + Malonyl-[acyl-carrier protein] -> 5-methyl-3-oxo-hexanoyl-ACP + acyl carrier protein + CO2  (cytosol)
   Genes: (ERR1022301.contigs.RAST.CDS.856 or ERR1022301.contigs.RAST.CDS.554) and ERR1022301.contigs.RAST.CDS.853
   MetaNetX MNXR47561

18. 5-methyl-3-oxo-hexanoyl-ACPNADP+ oxidoreductase, EC 1.1.1.100
   5-methyl-3-oxo-hexanoyl-ACP + H+ + NADPH <-> 5-methyl-3-hydroxy-hexanoyl-ACP + NADP+  (cytosol)
   Genes: ERR1022301.contigs.RAST.CDS.93 or ERR1022301.contigs.RAST.CDS.550 or ERR1022301.contigs.RAST.CDS.989 or ERR1022301.contigs.RAST.CDS.1599
   MetaNetX MNXR27659

19. 5-methyl-3-hydroxy-hexanoyl-ACP hydro-lyase, EC 4.2.1.59
   5-methyl-3-hydroxy-hexanoyl-ACP -> 5-methyl-trans-hex-2-enoyl-ACP + H2O  (cytosol)
   MetaNetX MNXR27660

20. 5-methyl-trans-hex-2-enoyl-ACPNAD+ oxidoreductase (A-specific), EC 1.3.1.9
   5-methyl-trans-hex-2-enoyl-ACP + H+ + NADH -> 5-methyl-hexanoyl-ACP + NAD+  (cytosol)
   MetaNetX MNXR27713

21. 5-methyl-hexanoyl-ACPmalonyl-[acyl-carrier-protein] C-acyltransferase (decarboxylating), EC 2.3.1.41
   5-methyl-hexanoyl-ACP + H+ + Malonyl-[acyl-carrier protein] -> 7-methyl-3-oxo-octanoyl-ACP + acyl carrier protein + CO2  (cytosol)
   Genes: (ERR1022301.contigs.RAST.CDS.856 or ERR1022301.contigs.RAST.CDS.554) and ERR1022301.contigs.RAST.CDS.853
   MetaNetX MNXR47562

22. 7-methyl-3-oxo-octanoyl-ACPNADP+ oxidoreductase, EC 1.1.1.100
   7-methyl-3-oxo-octanoyl-ACP + H+ + NADPH <-> 7-methyl-3-hydroxy-octanoyl-ACP + NADP+  (cytosol)
   Genes: ERR1022301.contigs.RAST.CDS.550 or ERR1022301.contigs.RAST.CDS.93 or ERR1022301.contigs.RAST.CDS.1599 or ERR1022301.contigs.RAST.CDS.989
   MetaNetX MNXR27663

23. 7-methyl-3-hydroxy-octanoyl-ACP hydro-lyase, EC 4.2.1.59
   7-methyl-3-hydroxy-octanoyl-ACP -> 7-methyl-trans-oct-2-enoyl-ACP + H2O  (cytosol)
   MetaNetX MNXR27664

24. 7-methyl-trans-oct-2-enoyl-ACPNAD+ oxidoreductase (A-specific), EC 1.3.1.9
   7-methyl-trans-oct-2-enoyl-ACP + H+ + NADH -> 7-methyl-octanoyl-ACP + NAD+  (cytosol)
   MetaNetX MNXR27714

25. 7-methyl-octanoyl-ACPmalonyl-[acyl-carrier-protein] C-acyltransferase (decarboxylating), EC 2.3.1.41
   7-methyl-octanoyl-ACP + H+ + Malonyl-[acyl-carrier protein] -> 9-methyl-3-oxo-decanoyl-ACP + acyl carrier protein + CO2  (cytosol)
   Genes: (ERR1022301.contigs.RAST.CDS.554 or ERR1022301.contigs.RAST.CDS.856) and ERR1022301.contigs.RAST.CDS.853
   MetaNetX MNXR47563

26. 9-methyl-3-oxo-decanoyl-ACPNADP+ oxidoreductase, EC 1.1.1.100
   9-methyl-3-oxo-decanoyl-ACP + H+ + NADPH <-> 9-methyl-3-hydroxy-decanoyl-ACP + NADP+  (cytosol)
   Genes: ERR1022301.contigs.RAST.CDS.550 or ERR1022301.contigs.RAST.CDS.93 or ERR1022301.contigs.RAST.CDS.1599 or ERR1022301.contigs.RAST.CDS.989
   MetaNetX MNXR27667

27. 9-methyl-3-hydroxy-decanoyl-ACP hydro-lyase, EC 4.2.1.59
   9-methyl-3-hydroxy-decanoyl-ACP -> 9-methyl-trans-dec-2-enoyl-ACP + H2O  (cytosol)
   MetaNetX MNXR27668

28. 9-methyl-trans-dec-2-enoyl-ACPNAD+ oxidoreductase (A-specific), EC 1.3.1.9
   9-methyl-trans-dec-2-enoyl-ACP + H+ + NADH -> 9-methyl-decanoyl-ACP + NAD+  (cytosol)
   MetaNetX MNXR27715

29. 9-methyl-decanoyl-ACPmalonyl-[acyl-carrier-protein] C-acyltransferase (decarboxylating), EC 2.3.1.41
   9-methyl-decanoyl-ACP + H+ + Malonyl-[acyl-carrier protein] -> 11-methyl-3-oxo-dodecanoyl-ACP + acyl carrier protein + CO2  (cytosol)
   Genes: ERR1022301.contigs.RAST.CDS.853 and (ERR1022301.contigs.RAST.CDS.554 or ERR1022301.contigs.RAST.CDS.856)
   MetaNetX MNXR47564

30. 11-methyl-3-oxo-dodecanoyl-ACPNADP+ oxidoreductase, EC 1.1.1.100
   11-methyl-3-oxo-dodecanoyl-ACP + H+ + NADPH <-> 11-methyl-3-hydroxy-dodecanoyl-ACP + NADP+  (cytosol)
   Genes: ERR1022301.contigs.RAST.CDS.93 or ERR1022301.contigs.RAST.CDS.550 or ERR1022301.contigs.RAST.CDS.989 or ERR1022301.contigs.RAST.CDS.1599
   MetaNetX MNXR27671

31. 11-methyl-3-hydroxy-dodecanoyl-ACP hydro-lyase, EC 4.2.1.59
   11-methyl-3-hydroxy-dodecanoyl-ACP -> 11-methyl-trans-dodec-2-enoyl-ACP + H2O  (cytosol)
   MetaNetX MNXR27672

32. 11-methyl-trans-dodec-2-enoyl-ACPNAD+ oxidoreductase (A-specific), EC 1.3.1.9
   11-methyl-trans-dodec-2-enoyl-ACP + H+ + NADH -> 11-methyl-dodecanoyl-ACP + NAD+  (cytosol)
   MetaNetX MNXR27716

33. 11-methyl-dodecanoyl-ACPmalonyl-[acyl-carrier-protein] C-acyltransferase (decarboxylating), EC 2.3.1.41
   11-methyl-dodecanoyl-ACP + H+ + Malonyl-[acyl-carrier protein] -> 13-methyl-3-oxo-tetra-decanoyl-ACP + acyl carrier protein + CO2  (cytosol)
   Genes: ERR1022301.contigs.RAST.CDS.853 and (ERR1022301.contigs.RAST.CDS.554 or ERR1022301.contigs.RAST.CDS.856)
   MetaNetX MNXR47565

34. 13-methyl-3-oxo-tetra-decanoyl-ACPNADP+ oxidoreductase, EC 1.1.1.100
   13-methyl-3-oxo-tetra-decanoyl-ACP + H+ + NADPH <-> 13-methyl-3-hydroxy-tetra-decanoyl-ACP + NADP+  (cytosol)
   Genes: ERR1022301.contigs.RAST.CDS.1599 or ERR1022301.contigs.RAST.CDS.989 or ERR1022301.contigs.RAST.CDS.550 or ERR1022301.contigs.RAST.CDS.93
   MetaNetX MNXR27675

35. 13-methyl-3-hydroxy-tetra-decanoyl-ACP hydro-lyase, EC 4.2.1.59
   13-methyl-3-hydroxy-tetra-decanoyl-ACP -> 13-methyl-trans-tetra-dec-2-enoyl-ACP + H2O  (cytosol)
   MetaNetX MNXR27676

36. 13-methyl-trans-tetra-dec-2-enoyl-ACPNAD+ oxidoreductase (A-specific), EC 1.3.1.9
   13-methyl-trans-tetra-dec-2-enoyl-ACP + H+ + NADH -> 13-methyl-tetra-decanoyl-ACP + NAD+  (cytosol)
   MetaNetX MNXR27717

37. 13-methyl-tetra-decanoyl-ACPmalonyl-[acyl-carrier-protein] C-acyltransferase (decarboxylating), EC 2.3.1.41
   13-methyl-tetra-decanoyl-ACP + H+ + Malonyl-[acyl-carrier protein] -> 15-methyl-3-oxo-hexa-decanoyl-ACP + acyl carrier protein + CO2  (cytosol)
   Genes: (ERR1022301.contigs.RAST.CDS.856 or ERR1022301.contigs.RAST.CDS.554) and ERR1022301.contigs.RAST.CDS.853
   MetaNetX MNXR47566

38. 15-methyl-3-oxo-hexa-decanoyl-ACPNADP+ oxidoreductase, EC 1.1.1.100
   15-methyl-3-oxo-hexa-decanoyl-ACP + H+ + NADPH <-> 15-methyl-3-hydroxy-hexa-decanoyl-ACP + NADP+  (cytosol)
   Genes: ERR1022301.contigs.RAST.CDS.1599 or ERR1022301.contigs.RAST.CDS.989 or ERR1022301.contigs.RAST.CDS.550 or ERR1022301.contigs.RAST.CDS.93
   MetaNetX MNXR27679

39. 15-methyl-3-hydroxy-hexa-decanoyl-ACP hydro-lyase, EC 4.2.1.59
   15-methyl-3-hydroxy-hexa-decanoyl-ACP -> 15-methyl-trans-hexa-dec-2-enoyl-ACP + H2O  (cytosol)
   MetaNetX MNXR27680

40. 15-methyl-trans-hexa-dec-2-enoyl-ACPNAD+ oxidoreductase (A-specific), EC 1.3.1.9
   15-methyl-trans-hexa-dec-2-enoyl-ACP + H+ + NADH -> 15-methyl-hexa-decanoyl-ACP + NAD+  (cytosol)
   MetaNetX MNXR27718

41. 4-methyl-3-oxo-hexanoyl-ACPmalonyl-[acyl-carrier-protein] C-acyltransferase (decarboxylating), EC 2.3.1.41
   2-methylbutanoyl-ACP,2-methylbutyryl-ACP + H+ + Malonyl-[acyl-carrier protein] -> 4-methyl-3-oxo-hexanoyl-ACP + acyl carrier protein + CO2  (cytosol)
   Genes: ERR1022301.contigs.RAST.CDS.853 and (ERR1022301.contigs.RAST.CDS.856 or ERR1022301.contigs.RAST.CDS.554)
   MetaNetX MNXR47554

42. 4-methyl-3-oxo-hexanoyl-ACPNADP+ oxidoreductase, EC 1.1.1.100
   4-methyl-3-oxo-hexanoyl-ACP + H+ + NADPH <-> 4-methyl-3-hydroxy-hexanoyl-ACP + NADP+  (cytosol)
   Genes: ERR1022301.contigs.RAST.CDS.93 or ERR1022301.contigs.RAST.CDS.550 or ERR1022301.contigs.RAST.CDS.989 or ERR1022301.contigs.RAST.CDS.1599
   MetaNetX MNXR27634

43. 4-methyl-3-hydroxy-hexanoyl-ACP hydro-lyase, EC 4.2.1.59
   4-methyl-3-hydroxy-hexanoyl-ACP -> 4-methyl-trans-hex-2-enoyl-ACP + H2O  (cytosol)
   MetaNetX MNXR27635

44. 4-methyl-trans-hex-2-enoyl-ACPNAD+ oxidoreductase (A-specific), EC 1.3.1.9
   4-methyl-trans-hex-2-enoyl-ACP + H+ + NADH -> 4-methyl-hexanoyl-ACP + NAD+  (cytosol)
   MetaNetX MNXR27707

45. 4-methyl-hexanoyl-ACPmalonyl-[acyl-carrier-protein] C-acyltransferase (decarboxylating), EC 2.3.1.41
   4-methyl-hexanoyl-ACP + H+ + Malonyl-[acyl-carrier protein] -> 6-methyl-3-oxo-octanoyl-ACP + acyl carrier protein + CO2  (cytosol)
   Genes: ERR1022301.contigs.RAST.CDS.853 and (ERR1022301.contigs.RAST.CDS.856 or ERR1022301.contigs.RAST.CDS.554)
   MetaNetX MNXR47555

46. 6-methyl-3-oxo-octanoyl-ACPNADP+ oxidoreductase, EC 1.1.1.100
   6-methyl-3-oxo-octanoyl-ACP + H+ + NADPH <-> 6-methyl-3-hydroxy-octanoyl-ACP + NADP+  (cytosol)
   Genes: ERR1022301.contigs.RAST.CDS.550 or ERR1022301.contigs.RAST.CDS.93 or ERR1022301.contigs.RAST.CDS.1599 or ERR1022301.contigs.RAST.CDS.989
   MetaNetX MNXR27638

47. 6-methyl-3-hydroxy-octanoyl-ACP hydro-lyase, EC 4.2.1.59
   6-methyl-3-hydroxy-octanoyl-ACP -> 6-methyl-trans-oct-2-enoyl-ACP + H2O  (cytosol)
   MetaNetX MNXR27639

48. 6-methyl-trans-oct-2-enoyl-ACPNAD+ oxidoreductase (A-specific), EC 1.3.1.9
   6-methyl-trans-oct-2-enoyl-ACP + H+ + NADH -> 6-methyl-octanoyl-ACP + NAD+  (cytosol)
   MetaNetX MNXR27708

49. 6-methyl-octanoyl-ACPmalonyl-[acyl-carrier-protein] C-acyltransferase (decarboxylating), EC 2.3.1.41
   6-methyl-octanoyl-ACP + H+ + Malonyl-[acyl-carrier protein] -> 8-methyl-3-oxo-decanoyl-ACP + acyl carrier protein + CO2  (cytosol)
   Genes: ERR1022301.contigs.RAST.CDS.853 and (ERR1022301.contigs.RAST.CDS.856 or ERR1022301.contigs.RAST.CDS.554)
   MetaNetX MNXR47556

50. 8-methyl-3-oxo-decanoyl-ACPNADP+ oxidoreductase, EC 1.1.1.100
   8-methyl-3-oxo-decanoyl-ACP + H+ + NADPH <-> 8-methyl-3-hydroxy-decanoyl-ACP + NADP+  (cytosol)
   Genes: ERR1022301.contigs.RAST.CDS.550 or ERR1022301.contigs.RAST.CDS.93 or ERR1022301.contigs.RAST.CDS.1599 or ERR1022301.contigs.RAST.CDS.989
   MetaNetX MNXR27642

51. 8-methyl-3-hydroxy-decanoyl-ACP hydro-lyase, EC 4.2.1.59
   8-methyl-3-hydroxy-decanoyl-ACP -> 8-methyl-trans-dec-2-enoyl-ACP + H2O  (cytosol)
   MetaNetX MNXR27643

52. 8-methyl-trans-dec-2-enoyl-ACPNAD+ oxidoreductase (A-specific), EC 1.3.1.9
   8-methyl-trans-dec-2-enoyl-ACP + H+ + NADH -> 8-methyl-decanoyl-ACP + NAD+  (cytosol)
   MetaNetX MNXR27709

53. 8-methyl-decanoyl-ACPmalonyl-[acyl-carrier-protein] C-acyltransferase (decarboxylating), EC 2.3.1.41
   8-methyl-decanoyl-ACP + H+ + Malonyl-[acyl-carrier protein] -> 10-methyl-3-oxo-dodecanoyl-ACP + acyl carrier protein + CO2  (cytosol)
   Genes: ERR1022301.contigs.RAST.CDS.853 and (ERR1022301.contigs.RAST.CDS.856 or ERR1022301.contigs.RAST.CDS.554)
   MetaNetX MNXR47557

54. 10-methyl-3-oxo-dodecanoyl-ACPNADP+ oxidoreductase, EC 1.1.1.100
   10-methyl-3-oxo-dodecanoyl-ACP + H+ + NADPH <-> 10-methyl-3-hydroxy-dodecanoyl-ACP + NADP+  (cytosol)
   Genes: ERR1022301.contigs.RAST.CDS.1599 or ERR1022301.contigs.RAST.CDS.989 or ERR1022301.contigs.RAST.CDS.550 or ERR1022301.contigs.RAST.CDS.93
   MetaNetX MNXR27646

55. 10-methyl-3-hydroxy-dodecanoyl-ACP hydro-lyase, EC 4.2.1.59
   10-methyl-3-hydroxy-dodecanoyl-ACP -> 10-methyl-trans-dodec-2-enoyl-ACP + H2O  (cytosol)
   MetaNetX MNXR27647

56. 10-methyl-trans-dodec-2-enoyl-ACPNAD+ oxidoreductase (A-specific), EC 1.3.1.9
   10-methyl-trans-dodec-2-enoyl-ACP + H+ + NADH -> 10-methyl-dodecanoyl-ACP + NAD+  (cytosol)
   MetaNetX MNXR27710

57. 10-methyl-dodecanoyl-ACPmalonyl-[acyl-carrier-protein] C-acyltransferase (decarboxylating), EC 2.3.1.41
   10-methyl-dodecanoyl-ACP + H+ + Malonyl-[acyl-carrier protein] -> 12-methyl-3-oxo-tetra-decanoyl-ACP + acyl carrier protein + CO2  (cytosol)
   Genes: ERR1022301.contigs.RAST.CDS.853 and (ERR1022301.contigs.RAST.CDS.554 or ERR1022301.contigs.RAST.CDS.856)
   MetaNetX MNXR47558

58. 12-methyl-3-oxo-tetra-decanoyl-ACPNADP+ oxidoreductase, EC 1.1.1.100
   12-methyl-3-oxo-tetra-decanoyl-ACP + H+ + NADPH <-> 12-methyl-3-hydroxy-tetra-decanoyl-ACP + NADP+  (cytosol)
   Genes: ERR1022301.contigs.RAST.CDS.1599 or ERR1022301.contigs.RAST.CDS.989 or ERR1022301.contigs.RAST.CDS.550 or ERR1022301.contigs.RAST.CDS.93
   MetaNetX MNXR27650

59. 12-methyl-3-hydroxy-tetra-decanoyl-ACP hydro-lyase, EC 4.2.1.59
   12-methyl-3-hydroxy-tetra-decanoyl-ACP -> 12-methyl-trans-tetra-dec-2-enoyl-ACP + H2O  (cytosol)
   MetaNetX MNXR27651

60. 12-methyl-trans-tetra-dec-2-enoyl-ACPNAD+ oxidoreductase (A-specific), EC 1.3.1.9
   12-methyl-trans-tetra-dec-2-enoyl-ACP + H+ + NADH -> 12-methyl-tetra-decanoyl-ACP + NAD+  (cytosol)
   MetaNetX MNXR27711

61. 12-methyl-tetra-decanoyl-ACPmalonyl-[acyl-carrier-protein] C-acyltransferase (decarboxylating), EC 2.3.1.41
   12-methyl-tetra-decanoyl-ACP + H+ + Malonyl-[acyl-carrier protein] -> 14-methyl-3-oxo-hexa-decanoyl-ACP + acyl carrier protein + CO2  (cytosol)
   Genes: (ERR1022301.contigs.RAST.CDS.856 or ERR1022301.contigs.RAST.CDS.554) and ERR1022301.contigs.RAST.CDS.853
   MetaNetX MNXR47559

62. 14-methyl-3-oxo-hexa-decanoyl-ACPNADP+ oxidoreductase, EC 1.1.1.100
   14-methyl-3-oxo-hexa-decanoyl-ACP + H+ + NADPH <-> 14-methyl-3-hydroxy-hexa-decanoyl-ACP + NADP+  (cytosol)
   Genes: ERR1022301.contigs.RAST.CDS.989 or ERR1022301.contigs.RAST.CDS.1599 or ERR1022301.contigs.RAST.CDS.93 or ERR1022301.contigs.RAST.CDS.550
   MetaNetX MNXR27654

63. 14-methyl-3-hydroxy-hexa-decanoyl-ACP hydro-lyase, EC 4.2.1.59
   14-methyl-3-hydroxy-hexa-decanoyl-ACP -> 14-methyl-trans-hexa-dec-2-enoyl-ACP + H2O  (cytosol)
   MetaNetX MNXR27655

64. 14-methyl-trans-hexa-dec-2-enoyl-ACPNAD+ oxidoreductase (A-specific), EC 1.3.1.9
   14-methyl-trans-hexa-dec-2-enoyl-ACP + H+ + NADH -> 14-methyl-hexa-decanoyl-ACP + NAD+  (cytosol)
   MetaNetX MNXR27712

65. 4-methyl-pentanoyl-ACPmalonyl-[acyl-carrier-protein] C-acyltransferase (decarboxylating), EC 2.3.1.41
   4-methyl-pentanoyl-ACP + H+ + Malonyl-[acyl-carrier protein] -> 6-methyl-3-oxo-heptanoyl-ACP + acyl carrier protein + CO2  (cytosol)
   Genes: ERR1022301.contigs.RAST.CDS.853 and (ERR1022301.contigs.RAST.CDS.554 or ERR1022301.contigs.RAST.CDS.856)
   MetaNetX MNXR47569

66. 6-methyl-3-oxo-heptanoyl-ACPNADP+ oxidoreductase, EC 1.1.1.100
   6-methyl-3-oxo-heptanoyl-ACP + H+ + NADPH <-> 6-methyl-3-hydroxy-heptanoyl-ACP + NADP+  (cytosol)
   Genes: ERR1022301.contigs.RAST.CDS.550 or ERR1022301.contigs.RAST.CDS.93 or ERR1022301.contigs.RAST.CDS.1599 or ERR1022301.contigs.RAST.CDS.989
   MetaNetX MNXR27688

67. 3-oxoacyl-[acyl-carrier-protein] synthase (n-C6:0), EC 2.3.1.41
   Butyryl-ACP (n-C4:0ACP) + H+ + Malonyl-[acyl-carrier protein] -> 3-Oxohexanoyl-[acyl-carrier protein] + acyl carrier protein + CO2  (cytosol)
   Genes: ERR1022301.contigs.RAST.CDS.853 and (ERR1022301.contigs.RAST.CDS.856 or ERR1022301.contigs.RAST.CDS.554)
   MetaNetX MNXR81385

68. 3-oxoacyl-[acyl-carrier-protein] reductase (n-C6:0), EC 1.1.1.100
   3-Oxohexanoyl-[acyl-carrier protein] + H+ + NADPH <-> (R)-3-Hydroxyhexanoyl-[acyl-carrier protein] + NADP+  (cytosol)
   Genes: ERR1022301.contigs.RAST.CDS.550 or ERR1022301.contigs.RAST.CDS.93 or ERR1022301.contigs.RAST.CDS.1599 or ERR1022301.contigs.RAST.CDS.989
   MetaNetX MNXR68190

69. 6-methyl-heptanoyl-ACPmalonyl-[acyl-carrier-protein] C-acyltransferase (decarboxylating), EC 2.3.1.41
   6-methyl-heptanoyl-ACP + H+ + Malonyl-[acyl-carrier protein] -> 8-methyl-3-oxo-nonanoyl-ACP + acyl carrier protein + CO2  (cytosol)
   Genes: (ERR1022301.contigs.RAST.CDS.554 or ERR1022301.contigs.RAST.CDS.856) and ERR1022301.contigs.RAST.CDS.853
   MetaNetX MNXR47570

70. 8-methyl-3-oxo-nonanoyl-ACPNADP+ oxidoreductase, EC 1.1.1.100
   8-methyl-3-oxo-nonanoyl-ACP + H+ + NADPH <-> 8-methyl-3-hydroxy-nonanoyl-ACP + NADP+  (cytosol)
   Genes: ERR1022301.contigs.RAST.CDS.989 or ERR1022301.contigs.RAST.CDS.1599 or ERR1022301.contigs.RAST.CDS.93 or ERR1022301.contigs.RAST.CDS.550
   MetaNetX MNXR27692

71. 3-oxoacyl-[acyl-carrier-protein] synthase (n-C8:0), EC 2.3.1.41
   H+ + Hexanoyl-ACP (n-C6:0ACP) + Malonyl-[acyl-carrier protein] -> 3-Oxooctanoyl-[acyl-carrier protein] + acyl carrier protein + CO2  (cytosol)
   Genes: (ERR1022301.contigs.RAST.CDS.554 or ERR1022301.contigs.RAST.CDS.856) and ERR1022301.contigs.RAST.CDS.853
   MetaNetX MNXR81386

72. 3-oxoacyl-[acyl-carrier-protein] reductase (n-C8:0), EC 1.1.1.100
   3-Oxooctanoyl-[acyl-carrier protein] + H+ + NADPH <-> (R)-3-Hydroxyoctanoyl-[acyl-carrier protein] + NADP+  (cytosol)
   Genes: ERR1022301.contigs.RAST.CDS.989 or ERR1022301.contigs.RAST.CDS.1599 or ERR1022301.contigs.RAST.CDS.93 or ERR1022301.contigs.RAST.CDS.550
   MetaNetX MNXR68191

73. 8-methyl-nonanoyl-ACPmalonyl-[acyl-carrier-protein] C-acyltransferase (decarboxylating), EC 2.3.1.41
   8-methyl-nonanoyl-ACP + H+ + Malonyl-[acyl-carrier protein] -> 10-methyl-3-oxo-undecanoyl-ACP + acyl carrier protein + CO2  (cytosol)
   Genes: ERR1022301.contigs.RAST.CDS.853 and (ERR1022301.contigs.RAST.CDS.554 or ERR1022301.contigs.RAST.CDS.856)
   MetaNetX MNXR47571

74. 10-methyl-3-oxo-undecanoyl-ACPNADP+ oxidoreductase, EC 1.1.1.100
   10-methyl-3-oxo-undecanoyl-ACP + H+ + NADPH <-> 10-methyl-3-hydroxy-undecanoyl-ACP + NADP+  (cytosol)
   Genes: ERR1022301.contigs.RAST.CDS.1599 or ERR1022301.contigs.RAST.CDS.989 or ERR1022301.contigs.RAST.CDS.550 or ERR1022301.contigs.RAST.CDS.93
   MetaNetX MNXR27696

75. 3-hydroxyacyl-CoA ((R)-3-hydroxybutanoyl-CoA), EC 4.2.1.55
   (R)-3-hydroxybutanoyl-CoA(4-) <-> crotonoyl-CoA(4-) + H2O  (cytosol)
   Genes: ERR1022301.contigs.RAST.CDS.1408
   MetaNetX MNXR154

76. 3-hydroxyacyl-CoA dehydratase (3-hydroxybutanoyl-CoA), EC 4.2.1.17
   (S)-3-hydroxybutanoyl-CoA(4-) <-> crotonoyl-CoA(4-) + H2O  (cytosol)
   MetaNetX MNXR1863

77. Fatty-Acid- Coenzyme A Ligase (Tetradecanoate), EC 6.2.1.3
   ATP + CoA + tetradecanoate (n-C14:0) -> AMP + Diphosphate + Tetradecanoyl-CoA (n-C14:0CoA)  (cytosol)
   Genes: ERR1022301.contigs.RAST.CDS.1676 or ERR1022301.contigs.RAST.CDS.1585 or ERR1022301.contigs.RAST.CDS.2071

78. C160 Fatty Acid Activation, EC 6.2.1.3
   ATP + CoA + Hexadecanoate (n-C16:0) -> AMP + Palmitoyl-CoA (n-C16:0CoA) + Diphosphate  (cytosol)
   Genes: ERR1022301.contigs.RAST.CDS.1585 or ERR1022301.contigs.RAST.CDS.1676 or ERR1022301.contigs.RAST.CDS.2071

79. Fatty-Acid- Coenzyme A Ligase (Hexadecenoate)
   ATP + CoA + Hexadecenoate (n-C16:1) <-> AMP + Hexadecenoyl-CoA (n-C16:1CoA) + Diphosphate  (cytosol)
   Genes: ERR1022301.contigs.RAST.CDS.1585 or ERR1022301.contigs.RAST.CDS.1676 or ERR1022301.contigs.RAST.CDS.2071
   MetaNetX MNXR99156

80. C180 Fatty Acid Activation, EC 6.2.1.3
   ATP + CoA + octadecanoate (n-C18:0) -> AMP + Diphosphate + Stearoyl-CoA (n-C18:0CoA)  (cytosol)
   Genes: ERR1022301.contigs.RAST.CDS.2071 or ERR1022301.contigs.RAST.CDS.1585 or ERR1022301.contigs.RAST.CDS.1676

81. C181 Fatty Acid Activation, EC 6.2.1.3
   ATP + CoA + octadecenoate (n-C18:1) -> AMP + Octadecenoyl-CoA (n-C18:1CoA) + Diphosphate  (cytosol)
   Genes: ERR1022301.contigs.RAST.CDS.2071 or ERR1022301.contigs.RAST.CDS.1585 or ERR1022301.contigs.RAST.CDS.1676

82. fatty-acid--CoA ligase (ANTEISO15), EC 6.2.1.3
   ATP + CoA + Fatty acid (Anteiso-C15:0) <-> fa4coa,Anteiso-C15:0 CoA Anteisopentadecanoyl-CoA + AMP + Diphosphate  (cytosol)
   Genes: ERR1022301.contigs.RAST.CDS.1676 or ERR1022301.contigs.RAST.CDS.1585 or ERR1022301.contigs.RAST.CDS.2071
   MetaNetX MNXR27602

83. fatty-acid--CoA ligase (ANTEISO17), EC 6.2.1.3
   ATP + CoA + Fatty acid (Anteiso-C17:0) <-> fa12coa,Anteiso-C17:0 CoA Anteisoheptadecanoyl-CoA + AMP + Diphosphate  (cytosol)
   Genes: ERR1022301.contigs.RAST.CDS.2071 or ERR1022301.contigs.RAST.CDS.1676 or ERR1022301.contigs.RAST.CDS.1585
   MetaNetX MNXR27605

84. fatty-acid--CoA ligase (ISO14), EC 6.2.1.3
   ATP + CoA + Fatty acid (Iso-C14:0) <-> AMP + fa1coa,Iso-C14:0 CoA Isotetradecanoyl-CoA + Diphosphate  (cytosol)
   Genes: ERR1022301.contigs.RAST.CDS.1676 or ERR1022301.contigs.RAST.CDS.1585 or ERR1022301.contigs.RAST.CDS.2071
   MetaNetX MNXR27601

85. fatty-acid--CoA ligase (ISO15), EC 6.2.1.3
   ATP + CoA + Fatty acid (Iso-C15:0) <-> AMP + fa3coa,Iso-C15:0 CoA Isopentadecanoyl-CoA + Diphosphate  (cytosol)
   Genes: ERR1022301.contigs.RAST.CDS.1585 or ERR1022301.contigs.RAST.CDS.1676 or ERR1022301.contigs.RAST.CDS.2071
   MetaNetX MNXR27603

86. fatty-acid--CoA ligase (ISO16), EC 6.2.1.3
   ATP + CoA + Fatty acid (iso-C16:0) <-> AMP + fa6coa,Iso-C16:0 CoA Isohexadecanoyl-CoA + Diphosphate  (cytosol)
   Genes: ERR1022301.contigs.RAST.CDS.1676 or ERR1022301.contigs.RAST.CDS.1585 or ERR1022301.contigs.RAST.CDS.2071
   MetaNetX MNXR27604

87. fatty-acid--CoA ligase (ISO17), EC 6.2.1.3
   ATP + CoA + Fatty acid (Iso-C17:0) <-> AMP + fa11coa, Iso-C17:0 CoA Isoheptadecanoyl-CoA + Diphosphate  (cytosol)
   Genes: ERR1022301.contigs.RAST.CDS.2071 or ERR1022301.contigs.RAST.CDS.1585 or ERR1022301.contigs.RAST.CDS.1676
   MetaNetX MNXR27606

88. 3-hydroxyacyl-CoA dehydrogenase (acetoacetyl-CoA), EC 1.1.1.35
   Acetoacetyl-CoA + H+ + NADH <-> (S)-3-hydroxybutanoyl-CoA(4-) + NAD+  (cytosol)
   Genes: unknown gene and ERR1022301.contigs.RAST.CDS.1407
   MetaNetX MNXR2899

89. 3-hydroxyacyl-CoA dehydrogenase (3-oxohexanoyl-CoA), EC 1.1.1.35
   3-Oxohexanoyl-CoA + H+ + NADH <-> (S)-3-Hydroxyhexanoyl-CoA + NAD+  (cytosol)
   Genes: unknown gene and ERR1022301.contigs.RAST.CDS.1407
   MetaNetX MNXR2901

90. 3-hydroxyacyl-CoA dehydrogenase (3-oxooctanoyl-CoA), EC 1.1.1.35
   3-Oxooctanoyl-CoA + H+ + NADH <-> (S)-3-Hydroxyoctanoyl-CoA + NAD+  (cytosol)
   Genes: ERR1022301.contigs.RAST.CDS.1407 and unknown gene
   MetaNetX MNXR2902

91. 3-hydroxyacyl-CoA dehydrogenase (3-oxodecanoyl-CoA), EC 1.1.1.35
   3-Oxodecanoyl-CoA + H+ + NADH <-> (S)-3-Hydroxydecanoyl-CoA + NAD+  (cytosol)
   Genes: ERR1022301.contigs.RAST.CDS.1407 and unknown gene
   MetaNetX MNXR2903

92. 3-hydroxyacyl-CoA dehydrogenase (3-oxododecanoyl-CoA), EC 1.1.1.35
   3-Oxododecanoyl-CoA + H+ + NADH <-> (S)-3-Hydroxydodecanoyl-CoA + NAD+  (cytosol)
   Genes: unknown gene and ERR1022301.contigs.RAST.CDS.1407
   MetaNetX MNXR2904

93. 3-hydroxyacyl-CoA dehydrogenase (3-oxotetradecanoyl-CoA), EC 1.1.1.35
   3-Oxotetradecanoyl-CoA + H+ + NADH <-> (S)-3-Hydroxytetradecanoyl-CoA + NAD+  (cytosol)
   Genes: ERR1022301.contigs.RAST.CDS.1407 and unknown gene
   MetaNetX MNXR2905

94. 3-hydroxyacyl-CoA dehydrogenase (3-oxohexadecanoyl-CoA), EC 1.1.1.35
   3-oxopalmitoyl-CoA(4-) + H+ + NADH <-> (S)-3-Hydroxyhexadecanoyl-CoA + NAD+  (cytosol)
   Genes: unknown gene and ERR1022301.contigs.RAST.CDS.1407
   MetaNetX MNXR2906

95. 3-hydroxyacyl-CoA dehydrogenase (2-Methylacetoacetyl-CoA), EC 1.1.1.35
   (2S,3S)-3-hydroxy-2-methylbutanoyl-CoA(4-) + NAD+ <-> 2-methylacetoacetyl-CoA(4-) + H+ + NADH  (cytosol)
   Genes: ERR1022301.contigs.RAST.CDS.1407 and unknown gene
   MetaNetX MNXR2909

96. 3-hydroxyadipyl-CoA dehydrogenase (NADH), EC 1.1.1.35
   (3S)-3-Hydroxyadipyl-CoA + NAD+ -> H+ + NADH + 3-Oxoadipyl-CoA  (cytosol)
   Genes: unknown gene and ERR1022301.contigs.RAST.CDS.1407
   MetaNetX MNXR60328

97. beta-ketoacyl-ACP synthase, EC 2.3.1.41
   Acetyl-ACP + H+ + Malonyl-[acyl-carrier protein] -> acyl carrier protein + Acetoacetyl-ACP + CO2  (cytosol)
   Genes: (ERR1022301.contigs.RAST.CDS.554 or ERR1022301.contigs.RAST.CDS.856) and ERR1022301.contigs.RAST.CDS.853
   MetaNetX MNXR83172

98. 3-oxoacyl-[acyl-carrier-protein] reductase (n-C4:0), EC 1.1.1.100
   Acetoacetyl-ACP + H+ + NADPH <-> (3R)-3-Hydroxyacyl-[acyl-carrier protein] + NADP+  (cytosol)
   Genes: ERR1022301.contigs.RAST.CDS.1599 or ERR1022301.contigs.RAST.CDS.989 or ERR1022301.contigs.RAST.CDS.550 or ERR1022301.contigs.RAST.CDS.93
   MetaNetX MNXR74285

Genes: ERR1022301.contigs.RAST.CDS.989, ERR1022301.contigs.RAST.CDS.1599, ERR1022301.contigs.RAST.CDS.93, ERR1022301.contigs.RAST.CDS.550, ERR1022301.contigs.RAST.CDS.554, ERR1022301.contigs.RAST.CDS.856, ERR1022301.contigs.RAST.CDS.853, ERR1022301.contigs.RAST.CDS.1408, ERR1022301.contigs.RAST.CDS.1676, ERR1022301.contigs.RAST.CDS.1585, ERR1022301.contigs.RAST.CDS.2071, ERR1022301.contigs.RAST.CDS.1407

Subsystem: Fatty acid synthesis